MapMan bin: Photosynthesis > photophosphorylation > photosystem II > LHC-II complex > component LHCq
Species: Carpinus fangiana
Database: MapMan bin assignment (PLAZA 5.0)
Identifier: 1.1.1.1.5
Parent bin: Photosynthesis > photophosphorylation > photosystem II > LHC-II complex

Genes assigned to this bin (1):
- Cfa014158
